# Protein biosynthesis > translation initiation > Pre-Initiation Complex (PIC) module > eIF2 Met-tRNA binding factor activity > eIF2-GDP recycling complex (eIF2B) > component eIF2B-beta

Organism: Erigeron canadensis
Source: MapMan bin assignment (PLAZA 5.0)

Genes assigned to this bin (1):
- ECA233G5140

Identifier: 17.4.1.2.3.2
Parent bin: Protein biosynthesis > translation initiation > Pre-Initiation Complex (PIC) module > eIF2 Met-tRNA binding factor activity > eIF2-GDP recycling complex (eIF2B)
